Pathway: Acarbose and validamycin biosynthesis - Desulfosarcina sp. BuS5
KEGG pathway desb00525
Organism: Desulfosarcina sp. BuS5 (Prokaryotes > Bacteria > Thermodesulfobacteriota > Desulfosarcina)
Projected from a reference pathway through KEGG orthologs, so not all of it need apply to this organism.
Class: Metabolism > Biosynthesis of other secondary metabolites

Reactions:
- D-Glucose 1-phosphate => dTDP-glucose. dTTP + D-Glucose 1-phosphate <=> Diphosphate + dTDP-glucose (R02328, EC 2.7.7.24). Catalysed by glucose-1-phosphate thymidylyltransferase: BuS5_02088.
- dTDP-glucose => dTDP-4-oxo-6-deoxy-D-glucose. dTDP-glucose <=> dTDP-4-oxo-6-deoxy-D-glucose + H2O (R06513, EC 4.2.1.46). Catalysed by dTDP-glucose 4,6-dehydratase: BuS5_02087.
